FMN biosynthesis in Chryseobacterium koreense CCUG 49689

Class: Cofactor biosynthesis. Proteins placed by automatic annotation (unreviewed entries).

Sub-pathway: FMN from riboflavin (ATP route)
Step 1 of 1: riboflavin kinase (EC 2.7.1.26); FAD synthase (EC 2.7.7.2). Genes: ACM44_06840 (A0A0J7IZ71)
  riboflavin + ATP = FMN + ADP + H(+) [RHEA:14357]
  FMN + ATP + H(+) = FAD + diphosphate [RHEA:17237]
